A KEGG organism pathway
Organism: Fulvivirga ulvae (Prokaryotes > Bacteria > Bacteroidota > Fulvivirga)
The steps and any description are KEGG's general ones. This genome's genes are matched to them by orthology.

[Reactions]
  4-Hydroxy-2-oxopentanoate => Pyruvate + Acetaldehyde. Acetaldehyde + Pyruvate <=> 4-Hydroxy-2-oxopentanoate (R00750, EC 4.1.3.39). Catalysed by 4-hydroxy 2-oxovalerate aldolase: LVD17_10815, LVD17_25545.
  2-Hydroxymuconate <=> gamma-Oxalocrotonate (R03966, EC 5.3.2.6). Catalysed by 4-oxalocrotonate tautomerase: LVD17_15425.

The pathway described above: Dioxin degradation - Fulvivirga ulvae
KEGG pathway fua00621
Class: Metabolism > Xenobiotics biodegradation and metabolism
